Redox homeostasis > thiol-based redox regulation > methionine sulfoxide reductase activities
Cucumis sativus L., MapMan bin assignment (PLAZA 5.0)

Identifier: 10.4.4
Parent bin: Redox homeostasis > thiol-based redox regulation
Child terms with annotated genes: Redox homeostasis > thiol-based redox regulation > methionine sulfoxide reductase activities > methionine S-enantiomer sulfoxide reductase (MsrA) (2); Redox homeostasis > thiol-based redox regulation > methionine sulfoxide reductase activities > methionine R-enantiomer sulfoxide reductase (MsrB) (3)

Redox homeostasis > thiol-based redox regulation > methionine sulfoxide reductase activities > methionine S-enantiomer sulfoxide reductase (MsrA) (2):
- CsaV3_1G000860
- CsaV3_6G046980

Redox homeostasis > thiol-based redox regulation > methionine sulfoxide reductase activities > methionine R-enantiomer sulfoxide reductase (MsrB) (3):
- CsaV3_7G007300
- CsaV3_4G032740
- CsaV3_3G013910
